One subsystem of EMBL GEMs Paraburkholderia megapolitana LMG 23650, a genome-scale metabolic model of Paraburkholderia megapolitana LMG 23650: 4 reactions and 3 genes.
The model file names no subsystems; reactions are grouped by the subsystem or pathway that their identifiers have in BiGG, VMH, KEGG or MetaCyc, so a group may be only a fragment of its pathway.

1. Quinon:iron(III) oxidoreductase
   2 Fe3+ [extracellular space] + Ubiquinol [cytosol] -> 2 Fe2+ [extracellular space] + 2 H+ [extracellular space] + Ubiquinone [cytosol]

2. NADH dehydrogenase
   3 H+ [cytosol] + Nicotinamide adenine dinucleotide - reduced [cytosol] + Ubiquinone [cytosol] -> Nicotinamide adenine dinucleotide [cytosol] + 2 H+ [extracellular space] + Ubiquinol [cytosol]
   Genes: WP_091018302.1

3. Cytochrome b Cytochrome c electron transfer
   Ferrocytochrome c C42H53FeN8O6S2 + Ferricytochrome c <-> Ferricytochrome b + Ferrocytochrome C  (cytosol)
   Genes: WP_091014691.1

4. Cytochrome b Menaquinone oxidoreductase
   Menaquinol 8 [cytosol] + 2 Ferricytochrome b [cytosol] -> Menaquinone 8 [cytosol] + 2 H+ [periplasm] + 2 Ferrocytochrome c C42H53FeN8O6S2 [cytosol]
   Genes: WP_091020502.1

Genes: WP_091014691.1, WP_091020502.1, WP_091018302.1

Subsystem: Energy Metabolism